(R)-mevalonate biosynthesis in Elachura formosa

Class: Metabolic intermediate biosynthesis. Proteins placed by automatic annotation (unreviewed entries).

Sub-pathway: (R)-mevalonate from acetyl-CoA
Step 2 of 3: hydroxymethylglutaryl-CoA synthase (EC 2.3.3.10). Genes: Hmgcs1 (ELAFOR_R01067, A0A851U8F9), Hmgcs2 (ELAFOR_R08121, A0A851UP67), Hcs1 (ELAFOR_R08481, A0A851V1B4)
  acetoacetyl-CoA + acetyl-CoA + H2O = (3S)-3-hydroxy-3-methylglutaryl-CoA + CoA + H(+) [RHEA:10188]
